Folate biosynthesis - Agrobacterium cucumeris
KEGG pathway acuc00790
Organism: Agrobacterium cucumeris (Prokaryotes > Bacteria > Alphaproteobacteria > Agrobacterium)
Genes are placed on KEGG's reference pathway by orthology. The organism may not use every step.
Class: Metabolism > Metabolism of cofactors and vitamins

## Tetrahydrofolate biosynthesis, GTP => THF (module M00126, complete in this genome)
Step 1: GTP => Formamidopyrimidine nucleoside triphosphate. GTP + H2O <=> Formamidopyrimidine nucleoside triphosphate (R00428, EC 3.5.4.16). Catalysed by GTP cyclohydrolase IA: folE (KZ699_07155).
Step 2: Formamidopyrimidine nucleoside triphosphate => 2,5-Diaminopyrimidine nucleoside triphosphate. Formamidopyrimidine nucleoside triphosphate + H2O <=> 2,5-Diaminopyrimidine nucleoside triphosphate + Formate (R05046, EC 3.5.4.16). Catalysed by GTP cyclohydrolase IA: folE.
Step 3: 2,5-Diaminopyrimidine nucleoside triphosphate <=> 2,5-Diamino-6-(5'-triphosphoryl-3',4'-trihydroxy-2'-oxopentyl)-amino-4-oxopyrimidine (R05048, EC 3.5.4.16). Catalysed by GTP cyclohydrolase IA: folE.
Step 4: 2,5-Diamino-6-(5'-triphosphoryl-3',4'-trihydroxy-2'-oxopentyl)-amino-4-oxopyrimidine => 7,8-Dihydroneopterin 3'-triphosphate. 7,8-Dihydroneopterin 3'-triphosphate + H2O <=> 2,5-Diamino-6-(5'-triphosphoryl-3',4'-trihydroxy-2'-oxopentyl)-amino-4-oxopyrimidine (R04639, EC 3.5.4.16). Catalysed by GTP cyclohydrolase IA: folE.
Step 5: 7,8-Dihydroneopterin 3'-triphosphate => Dihydroneopterin phosphate. Reaction R04638. No gene is listed for this step.
Step 6: Dihydroneopterin phosphate => 7,8-Dihydroneopterin. Reaction R04621. No gene is listed for this step.
- Alternative to steps 5-6: 7,8-Dihydroneopterin 3'-triphosphate => 7,8-Dihydroneopterin. 7,8-Dihydroneopterin 3'-triphosphate + 3 H2O <=> 7,8-Dihydroneopterin + 3 Orthophosphate (R04620, EC 3.1.3.1). Catalysed by alkaline phosphatase: KZ699_21520.
Step 7: 7,8-Dihydroneopterin => 6-(Hydroxymethyl)-7,8-dihydropterin. 7,8-Dihydroneopterin <=> Glycolaldehyde + 6-(Hydroxymethyl)-7,8-dihydropterin (R03504, EC 4.1.2.25). Catalysed by 7,8-dihydroneopterin aldolase/epimerase/oxygenase: folB (KZ699_05345).
Step 8: 6-(Hydroxymethyl)-7,8-dihydropterin => 6-Hydroxymethyl-7,8-dihydropterin diphosphate. ATP + 6-(Hydroxymethyl)-7,8-dihydropterin <=> AMP + 6-Hydroxymethyl-7,8-dihydropterin diphosphate (R03503, EC 2.7.6.3). Catalysed by 2-amino-4-hydroxy-6-hydroxymethyldihydropteridine diphosphokinase: folK (KZ699_05350).
Step 9: From the product of step 7: 6-(Hydroxymethyl)-7,8-dihydropterin => Dihydropteroate. 6-(Hydroxymethyl)-7,8-dihydropterin + 4-Aminobenzoate <=> Dihydropteroate + H2O (R03066, EC 2.5.1.15). Catalysed by dihydropteroate synthase: folP (KZ699_05340).
Step 10: From the product of step 8: 6-Hydroxymethyl-7,8-dihydropterin diphosphate => Dihydropteroate. 6-Hydroxymethyl-7,8-dihydropterin diphosphate + 4-Aminobenzoate <=> Diphosphate + Dihydropteroate (R03067, EC 2.5.1.15). Catalysed by dihydropteroate synthase: folP.
Step 11: Dihydropteroate => Dihydrofolate. ATP + Dihydropteroate + L-Glutamate <=> ADP + Orthophosphate + Dihydrofolate (R02237, EC 6.3.2.12, 6.3.2.17). Catalysed by dihydrofolate synthase / folylpolyglutamate synthase: KZ699_12875.
Step 12: Dihydrofolate <=> Tetrahydrofolate. Tetrahydrofolate + NAD+ <=> Dihydrofolate + NADH + H+ (R00936, EC 1.5.1.3). Catalysed by dihydrofolate reductase: KZ699_08725. Alternatively: Tetrahydrofolate + NADP+ <=> Dihydrofolate + NADPH + H+ (R00939, EC 1.5.1.3). Catalysed by dihydrofolate reductase: KZ699_08725.

## PreQ1 biosynthesis, GTP => 7-Aminomethyl-7-deazaguanine (module M00988, complete in this genome)
Step 1: GTP => Formamidopyrimidine nucleoside triphosphate. Reaction R00428 (folE), as in step 1 of module M00126.
Step 2: Formamidopyrimidine nucleoside triphosphate => 2,5-Diaminopyrimidine nucleoside triphosphate. Reaction R05046 (folE), as in step 2 of module M00126.
Step 3: 2,5-Diaminopyrimidine nucleoside triphosphate => 2,5-Diamino-6-(5'-triphosphoryl-3',4'-trihydroxy-2'-oxopentyl)-amino-4-oxopyrimidine. Reaction R05048 (folE), as in step 3 of module M00126.
Step 4: 2,5-Diamino-6-(5'-triphosphoryl-3',4'-trihydroxy-2'-oxopentyl)-amino-4-oxopyrimidine => 7,8-Dihydroneopterin 3'-triphosphate. Reaction R04639 (folE), as in step 4 of module M00126.
Step 5: 7,8-Dihydroneopterin 3'-triphosphate => 6-Carboxy-5,6,7,8-tetrahydropterin. 7,8-Dihydroneopterin 3'-triphosphate + H2O <=> 6-Carboxy-5,6,7,8-tetrahydropterin + Acetaldehyde + Triphosphate (R09959, EC 4.1.2.50). Catalysed by 6-pyruvoyltetrahydropterin/6-carboxytetrahydropterin synthase: queD (KZ699_16230).
Step 6: 6-Carboxy-5,6,7,8-tetrahydropterin => 7-Carboxy-7-carbaguanine. 6-Carboxy-5,6,7,8-tetrahydropterin <=> 7-Carboxy-7-carbaguanine + Ammonia (R10002, EC 4.3.99.3). Catalysed by 7-carboxy-7-deazaguanine synthase: queE (KZ699_16225).
Step 7: 7-Carboxy-7-carbaguanine => 7-Cyano-7-carbaguanine. 2 ATP + Ammonia + 7-Carboxy-7-carbaguanine <=> 2 AMP + 2 Diphosphate + 7-Cyano-7-carbaguanine (R09978, EC 6.3.4.20). Catalysed by 7-cyano-7-deazaguanine synthase: queC (KZ699_16235).
Step 8: 7-Cyano-7-carbaguanine => 7-Aminomethyl-7-carbaguanine. 7-Aminomethyl-7-carbaguanine + 2 NADP+ <=> 7-Cyano-7-carbaguanine + 2 NADPH + 2 H+ (R07605, EC 1.7.1.13). Catalysed by 7-cyano-7-deazaguanine reductase: queF (KZ699_09825).

## Molybdenum cofactor biosynthesis, GTP => molybdenum cofactor (module M00880, complete in this genome)
Step 1: GTP => (8S)-3',8-Cyclo-7,8-dihydroguanosine 5'-triphosphate. GTP + S-Adenosyl-L-methionine + Reduced acceptor <=> (8S)-3',8-Cyclo-7,8-dihydroguanosine 5'-triphosphate + 5'-Deoxyadenosine + L-Methionine + Acceptor (R09394, EC 4.1.99.22). Catalysed by GTP 3',8-cyclase: moaA (KZ699_06895).
Step 2: (8S)-3',8-Cyclo-7,8-dihydroguanosine 5'-triphosphate => Precursor Z. (8S)-3',8-Cyclo-7,8-dihydroguanosine 5'-triphosphate + H2O <=> Precursor Z + Diphosphate (R11372, EC 4.6.1.17). Catalysed by cyclic pyranopterin monophosphate synthase: moaC (KZ699_06865).
Step 3: Precursor Z => Molybdopterin. Precursor Z + 2 Thiocarboxy-[sulfur-carrier protein] <=> Molybdopterin + 2 Sulfur-carrier protein (R09395, EC 2.8.1.12). Catalysed by molybdopterin synthase catalytic subunit: KZ699_04250.
Step 4: Molybdopterin => Adenylated molybdopterin. ATP + Molybdopterin <=> Diphosphate + Adenylated molybdopterin (R09726, EC 2.7.7.75). Catalysed by molybdopterin adenylyltransferase: moaB (KZ699_01645).
Step 5: Adenylated molybdopterin => Molybdoenzyme molybdenum cofactor. Adenylated molybdopterin + Molybdate <=> Molybdoenzyme molybdenum cofactor + AMP + H2O (R09735, EC 2.10.1.1). Catalysed by molybdopterin molybdotransferase: KZ699_06870.

## Further reactions
- GTP => 2,5-Diamino-6-(5-phospho-D-ribosylamino)pyrimidin-4(3H)-one. GTP + 4 H2O <=> Formate + 2,5-Diamino-6-(5-phospho-D-ribosylamino)pyrimidin-4(3H)-one + 2 Orthophosphate (R00425, EC 3.5.4.25). Catalysed by GTP cyclohydrolase II: ribA (KZ699_24470); 3,4-dihydroxy 2-butanone 4-phosphate synthase / GTP cyclohydrolase II: ribA (KZ699_24470), ribB (KZ699_02270).
- 7,8-Dihydroneopterin 3'-triphosphate => 6-Pyruvoyltetrahydropterin. 7,8-Dihydroneopterin 3'-triphosphate <=> 6-Pyruvoyltetrahydropterin + Triphosphate (R04286, EC 4.2.3.12). Catalysed by 6-pyruvoyltetrahydropterin/6-carboxytetrahydropterin synthase: queD.
- 7,8-Dihydroneopterin => 7,8-Dihydroxanthopterin. 7,8-Dihydroneopterin + Oxygen <=> 7,8-Dihydroxanthopterin + Formate + Glycolaldehyde (R11037, EC 1.13.11.81). Catalysed by 7,8-dihydroneopterin aldolase/epimerase/oxygenase: folB.
- 7,8-Dihydroneopterin <=> 7,8-Dihydromonapterin (R11073, EC 5.1.99.8). Catalysed by 7,8-dihydroneopterin aldolase/epimerase/oxygenase: folB.
- Dihydrofolate <=> Folate. Dihydrofolate + NAD+ <=> Folate + NADH + H+ (R02235, EC 1.5.1.3). Catalysed by dihydrofolate reductase: KZ699_08725.
- Folate => Tetrahydrofolate. Tetrahydrofolate + 2 NAD+ <=> Folate + 2 NADH + 2 H+ (R00937, EC 1.5.1.3). Catalysed by dihydrofolate reductase: KZ699_08725.
- Tetrahydrofolate <=> THF-L-glutamate. ATP + Tetrahydrofolate + L-Glutamate <=> ADP + Orthophosphate + THF-L-glutamate (R00942, EC 6.3.2.17). Catalysed by dihydrofolate synthase / folylpolyglutamate synthase: KZ699_12875.
- Folate => Tetrahydrofolate. Tetrahydrofolate + 2 NADP+ <=> Folate + 2 NADPH + 2 H+ (R00940, EC 1.5.1.3). Catalysed by dihydrofolate reductase: KZ699_08725.
- Dihydrofolate <=> Folate. Dihydrofolate + NADP+ <=> Folate + NADPH + H+ (R02236, EC 1.5.1.3). Catalysed by dihydrofolate reductase: KZ699_08725.
- 4a-Hydroxytetrahydrobiopterin => Dihydrobiopterin. 4a-Hydroxytetrahydrobiopterin <=> Dihydrobiopterin + H2O (R04734, EC 4.2.1.96). Catalysed by 4a-hydroxytetrahydrobiopterin dehydratase: KZ699_11995.
- 7,8-Dihydrobiopterin => Tetrahydrobiopterin. Tetrahydrobiopterin + NADP+ <=> 7,8-Dihydrobiopterin + NADPH + H+ (R11765, EC 1.5.1.3). Catalysed by dihydrofolate reductase: KZ699_08725.
- Molybdoenzyme molybdenum cofactor => Guanylyl molybdenum cofactor. Molybdoenzyme molybdenum cofactor + GTP <=> Guanylyl molybdenum cofactor + Diphosphate (R11581, EC 2.7.7.77). Catalysed by molybdenum cofactor guanylyltransferase: mobA (KZ699_06910).
- Chorismate => 4-Amino-4-deoxychorismate. Chorismate + L-Glutamine <=> 4-Amino-4-deoxychorismate + L-Glutamate (R01716, EC 2.6.1.85). Catalysed by para-aminobenzoate synthetase component I: KZ699_06815.
- 4-Amino-4-deoxychorismate => 4-Aminobenzoate. 4-Amino-4-deoxychorismate <=> 4-Aminobenzoate + Pyruvate (R05553, EC 4.1.3.38). Catalysed by 4-amino-4-deoxychorismate lyase: KZ699_18700.
- THF-polyglutamate <=> THF-polyglutamate. ATP + THF-polyglutamate(n) + L-Glutamate <=> ADP + Orthophosphate + THF-polyglutamate(n+1) (R04241, EC 6.3.2.17). Catalysed by dihydrofolate synthase / folylpolyglutamate synthase: KZ699_12875.

## Compounds on the reference map, across all species
GTP; Tetrahydrofolate; 5-Phospho-alpha-D-ribose 1-diphosphate; 4-Hydroxybenzoate; Chorismate; Glycolaldehyde; Dihydrobiopterin; Tetrahydrobiopterin; Dihydrofolate; Folate; 4-Aminobenzoate; Sepiapterin; Dihydropteroate; 5,6,7,8-Tetrahydromethanopterin; 6-(Hydroxymethyl)-7,8-dihydropterin; 2,5-Diamino-6-(5-phospho-D-ribosylamino)pyrimidin-4(3H)-one; Pyrimidodiazepine; 7,8-Dihydrobiopterin; THF-polyglutamate; 6-Pyruvoyltetrahydropterin; 6-Lactoyl-5,6,7,8-tetrahydropterin; 6-Hydroxymethyl-7,8-dihydropterin diphosphate; 7,8-Dihydroneopterin; 7,8-Dihydroneopterin 3'-triphosphate; Formamidopyrimidine nucleoside triphosphate; 2,5-Diaminopyrimidine nucleoside triphosphate; Molybdopterin; Dihydroneopterin phosphate; Neopterin; 7,8-Dihydromethanopterin; 2,5-Diamino-6-(5'-triphosphoryl-3',4'-trihydroxy-2'-oxopentyl)-amino-4-oxopyrimidine; Biopterin; THF-L-glutamate; 4-Amino-4-deoxychorismate; 4a-Hydroxytetrahydrobiopterin; 7-Cyano-7-carbaguanine; 7-Aminomethyl-7-carbaguanine; Molybdoenzyme molybdenum cofactor; Precursor Z; Tetrahydrosarcinapterin; Adenylated molybdopterin; Guanylyl molybdenum cofactor; 6-Carboxy-5,6,7,8-tetrahydropterin; 7-Carboxy-7-carbaguanine; L-threo-Tetrahydrobiopterin; 4-(beta-D-Ribofuranosyl)aniline 5'-phosphate; N-[(7,8-Dihydropterin-6-yl)methyl]-4-(beta-D-ribofuranosyl)aniline 5'-phosphate; 7,8-Dihydroneopterin 2'-phosphate; 7,8-Dihydroneopterin 2',3'-cyclic phosphate; 5,6,7,8-Tetrahydromonapterin; 7,8-Dihydromonapterin; 7,8-Dihydroxanthopterin; 7,8-Dihydromonapterin 3'-triphosphate; 4-(beta-D-Ribofuranosyl)phenol 5'-phosphate; (8S)-3',8-Cyclo-7,8-dihydroguanosine 5'-triphosphate; Cytidylyl molybdenum cofactor; Thio-molybdenum cofactor; 6-(1'-Hydroxy-2'-oxopropyl)-tetrahydropterin

## Modules complete in this genome
- Tetrahydrofolate biosynthesis, GTP => THF (M00126)
- Molybdenum cofactor biosynthesis, GTP => molybdenum cofactor (M00880)
- PreQ1 biosynthesis, GTP => 7-Aminomethyl-7-deazaguanine (M00988)

## Related pathways
- Purine metabolism; Benzoate degradation; Phenylalanine, tyrosine and tryptophan biosynthesis; One carbon pool by folate; Methane metabolism
